Lipids in Cystobacter fuscus DSM 2262
Subsystem of EMBL GEMs Cystobacter fuscus DSM 2262, a genome-scale metabolic model of Cystobacter fuscus DSM 2262. It holds 6 reactions and 4 genes.
The model file names no subsystems; reactions are grouped by the subsystem or pathway that their identifiers have in BiGG, VMH, KEGG or MetaCyc, so a group may be only a fragment of its pathway.

reaction | equation | compartment | EC | gene rule | PMID
ACACT5r_1: Acetyl CoA C acyltransferase  decanoyl CoA | Acetyl-CoA + Decanoyl CoA <=> 3-Oxododecanoyl-CoA + CoA | cytosol | 2.3.1.16 | WP_002621205.1 | -
ACACT6r_1: Acetyl CoA C acyltransferase  dodecanoyl CoA | Acetyl-CoA + Dodecanoyl CoA n C120CoA <=> 3-Oxotetradecanoyl-CoA + CoA | cytosol | - | WP_002621205.1 | -
ACOAD20: Acyl CoA dehydrogenase  2 methylbutnoyl CoA | O2 + 2 2-Methylbutanoyl-CoA => 2 H2O + 2 Trans-2-Methylbut-2-enoyl-CoA | cytosol | 1.3.99.2 | WP_002628226.1 or WP_002632364.1 | -
ACOAD4_1: Acyl CoA dehydrogenase  decanoyl CoA | NAD+ + Decanoyl CoA <=> Trans-Dec-2-enoyl-CoA + H+ + NADH | cytosol | 1.1.1, 1.3.99.3 | WP_002632364.1 | -
ACOAD5_1: Acyl CoA dehydrogenase  dodecanoyl CoA | NAD+ + Dodecanoyl CoA n C120CoA <=> H+ + NADH + Trans Dodec 2 enoyl CoA | cytosol | - | WP_002632364.1 | -
HACOADr: 3 hydroxyacyl CoA dehydrogenase | NAD+ + 3-Hydroxy-2-methylpropanoate => H+ + NADH + S Methylmalonate semialdehyde | cytosol | - | WP_020918011.1 | -